Disease: mitochondrial DNA depletion syndrome-21
Species: Mus musculus
Database: Rat Genome Database disease ontology annotations
Description: A mitochondrial DNA depletion syndrome that is characterized by ptosis, ophthalmoparesis, and myopathic limb weakness, as well as variable hepatopathy and altered T-lymphocyte profiles and that has material basis in homozygous or compound heterozygous mutation in the GUK1 gene, which encodes guanylate kinase-1, on chromosome 1q42.
Identifier: DOID:0051029
Synonyms: MTDPS21
Parent terms: is a mitochondrial DNA depletion syndrome
Evidence codes: ISO sequence orthology

Genes annotated directly (1):
- Guk1 (guanylate kinase 1): ISO from OMIM; ISO from ClinVar PMID:25741868
